Organism: Plenodomus tracheiphilus IPT5. Proteins placed by automatic annotation (unreviewed entries).

Member: purine-nucleoside phosphorylase (EC 2.4.2.1). Genes: T440DRAFT_552026 (A0A6A7BF59)
  a purine D-ribonucleoside + phosphate = a purine nucleobase + alpha-D-ribose 1-phosphate [RHEA:19805]

Pathway: purine nucleoside salvage (purine metabolism) in Plenodomus tracheiphilus IPT5.
